Glycolysis in Streptococcus mitis

Class: Carbohydrate degradation. Proteins placed by automatic annotation (unreviewed entries).

Sub-pathway: pyruvate from D-glyceraldehyde 3-phosphate
Step 4 of 5: phosphopyruvate hydratase (EC 4.2.1.11). Genes: eno (E5G5B7)
  (2R)-2-phosphoglycerate = phosphoenolpyruvate + H2O [RHEA:10164]

Not placed at a step:
Other members. Genes: eno (E5LAJ5), pyk (G3JZV6)
